# D-Amino acid metabolism - Burkholderia cenocepacia H111
KEGG pathway bceo00470
Organism: Burkholderia cenocepacia H111 (Prokaryotes > Bacteria > Betaproteobacteria > Burkholderia)
Derived from the reference map by orthology, which does not show that the pathway is active here.
Class: Metabolism > Metabolism of other amino acids

Hydroxyproline degradation, trans-4-hydroxy-L-proline => 2-oxoglutarate (module M00948, complete in this genome):
Step 1: Hydroxyproline <=> cis-4-Hydroxy-D-proline (R03296, EC 5.1.1.8). Catalysed by 4-hydroxyproline epimerase: I35_5115.
Step 2: cis-4-Hydroxy-D-proline => 1-Pyrroline-4-hydroxy-2-carboxylate. cis-4-Hydroxy-D-proline + Acceptor <=> 1-Pyrroline-4-hydroxy-2-carboxylate + Reduced acceptor (R11428, EC 1.5.99.-). Catalysed by D-hydroxyproline dehydrogenase subunit beta: I35_5116; D-hydroxyproline dehydrogenase subunit alpha: I35_5118; D-hydroxyproline dehydrogenase subunit gamma: I35_5117.
Step 3: 1-Pyrroline-4-hydroxy-2-carboxylate => 2,5-Dioxopentanoate. 1-Pyrroline-4-hydroxy-2-carboxylate + H2O <=> 2,5-Dioxopentanoate + Ammonia (R02280, EC 3.5.4.22). Catalysed by 1-pyrroline-4-hydroxy-2-carboxylate deaminase: I35_5114.
Step 4: 2,5-Dioxopentanoate => 2-Oxoglutarate. 2,5-Dioxopentanoate + NADP+ + H2O <=> 2-Oxoglutarate + NADPH + H+ (R00264, EC 1.2.1.26). Catalysed by 2,5-dioxopentanoate dehydrogenase: I35_7166, I35_5112, I35_6414.

D-Arginine racemization, D-arginine => L-arginine (module M00947, partly present):
Step 1: D-Arginine => 5-Guanidino-2-oxopentanoate. Reaction R11018. No gene is listed for this step.
Step 2: 5-Guanidino-2-oxopentanoate => L-Arginine. 5-Guanidino-2-oxopentanoate + NADH + H+ + Ammonia <=> L-Arginine + NAD+ + H2O (R11031, EC 1.4.1.25). Catalysed by L-arginine dehydrogenase: I35_0706. Alternatively: 5-Guanidino-2-oxopentanoate + NADPH + H+ + Ammonia <=> L-Arginine + NADP+ + H2O (R11032, EC 1.4.1.25). Catalysed by L-arginine dehydrogenase: I35_0706.

Further reactions:
* D-Ornithine <=> 5-Amino-2-oxopentanoic acid. D-Ornithine + 2-Oxo acid <=> 5-Amino-2-oxopentanoic acid + D-Amino acid (R02459, EC 2.6.1.21). Catalysed by D-alanine transaminase: I35_2960.
* D-Arginine <=> 5-Guanidino-2-oxopentanoate. D-Arginine + 2-Oxo acid <=> 5-Guanidino-2-oxopentanoate + D-Amino acid (R02924, EC 2.6.1.21). Catalysed by D-alanine transaminase: I35_2960.
* L-Arginine <=> D-Arginine (R00567, EC 5.1.1.10). Catalysed by amino-acid racemase: I35_2144.
* L-Alanine <=> D-Alanine (R00401, EC 5.1.1.1). Catalysed by alanine racemase: dadX (I35_5051), alr (I35_2036).
* D-Alanine <=> Pyruvate. D-Alanine + 2-Oxoglutarate <=> Pyruvate + D-Glutamate (R01148, EC 2.6.1.21). Catalysed by D-alanine transaminase: I35_2960.
* D-Alanine => D-Alanyl-D-alanine. ATP + 2 D-Alanine <=> ADP + Orthophosphate + D-Alanyl-D-alanine (R01150, EC 6.3.2.4). Catalysed by D-alanine-D-alanine ligase: ddl (I35_0415).
* D-Alanine <=> Pyruvate. D-Amino acid + Pyruvate <=> 2-Oxo acid + D-Alanine (R01344, EC 2.6.1.21). Catalysed by D-alanine transaminase: I35_2960.
* L-Glutamine <=> D-Glutamine (R00579, EC 5.1.1.10). Catalysed by amino-acid racemase: I35_2144.
* D-Glutamine => D-Glutamate. D-Glutamine + H2O <=> D-Glutamate + Ammonia (R01579, EC 3.5.1.2). Catalysed by glutaminase: glsA (I35_6060).
* D-Glutamate => UDP-N-acetylmuramoyl-L-alanyl-D-glutamate. ATP + UDP-N-acetylmuramoyl-L-alanine + D-Glutamate <=> ADP + Orthophosphate + UDP-N-acetylmuramoyl-L-alanyl-D-glutamate (R02783, EC 6.3.2.9). Catalysed by UDP-N-acetylmuramoylalanine--D-glutamate ligase: murD (I35_0411).
* L-Glutamate <=> D-Glutamate (R00260, EC 5.1.1.3). Catalysed by glutamate racemase: I35_2215.
* L-Serine <=> D-Serine (R00589, EC 5.1.1.10). Catalysed by amino-acid racemase: I35_2144.
* D-Serine <=> Pyruvate. D-Serine <=> Pyruvate + Ammonia (R00221, EC 4.3.1.18). Catalysed by D-serine dehydratase: I35_2805.
* L-Ornithine <=> D-Ornithine (R00672, EC 5.1.1.10). Catalysed by amino-acid racemase: I35_2144.
* D-Phenylalanine => Phenylpyruvate. D-Phenylalanine + H2O + Quinone <=> Phenylpyruvate + Ammonia + Hydroquinone (R01374, EC 1.4.5.1). Catalysed by D-amino-acid dehydrogenase: I35_0282, dadA (I35_0930).
* D-Phenylalanine <=> Phenylpyruvate. D-Phenylalanine + 2-Oxoglutarate <=> Phenylpyruvate + D-Glutamate (R01582, EC 2.6.1.21). Catalysed by D-alanine transaminase: I35_2960.
* L-Cysteine <=> D-Cysteine (R00903, EC 5.1.1.10). Catalysed by amino-acid racemase: I35_2144.
* L-Proline <=> D-Proline (R01255, EC 5.1.1.4). Catalysed by proline racemase: I35_5342.
* LL-2,6-Diaminoheptanedioate <=> meso-2,6-Diaminoheptanedioate (R02735, EC 5.1.1.7). Catalysed by diaminopimelate epimerase: I35_6633, dapF (I35_3159).
* meso-2,6-Diaminoheptanedioate => L-Lysine. meso-2,6-Diaminoheptanedioate <=> L-Lysine + CO2 (R00451, EC 4.1.1.20). Catalysed by diaminopimelate decarboxylase: lysA (I35_5912), I35_7223.
* L-Lysine <=> D-Lysine (R00460, EC 5.1.1.10). Catalysed by amino-acid racemase: I35_2144.
* D-Lysine => 6-Amino-2-oxohexanoate. D-Lysine + 2-Oxo acid <=> 6-Amino-2-oxohexanoate + D-Amino acid (R02851, EC 2.6.1.21). Catalysed by D-alanine transaminase: I35_2960.

Modules complete in this genome:
* Hydroxyproline degradation, trans-4-hydroxy-L-proline => 2-oxoglutarate (M00948)
